Organism: Pontivivens insulae. Proteins placed by automatic annotation (unreviewed entries).

Member: ferredoxin:protochlorophyllide reductase (ATP-dependent) (EC 1.3.7.7). Genes: bchB (POI8812_01324, A0A2R8A9V7), bchL (POI8812_01327, A0A2R8A9X1)
  chlorophyllide a + oxidized 2[4Fe-4S]-[ferredoxin] + 2 ADP + 2 phosphate = protochlorophyllide a + reduced 2[4Fe-4S]-[ferredoxin] + 2 ATP + 2 H2O [RHEA:28202]
Member: magnesium-protoporphyrin IX monomethyl ester (oxidative) cyclase (EC 1.14.13.81). Genes: acsF (POI8812_01334, A0A2R8A9Y0)
  Mg-protoporphyrin IX 13-monomethyl ester + 3 NADPH + 3 O2 + 2 H(+) = 3,8-divinyl protochlorophyllide a + 3 NADP(+) + 5 H2O [RHEA:33235]

Pathway: bacteriochlorophyll biosynthesis (light-independent) (porphyrin-containing compound metabolism) in Pontivivens insulae.
